263819.5 (emmamglass/ProbioticsAndWomensHealth): Terpenoid backbone biosynthesis
Organism: Yersinia aleksiciae
11 reactions and 10 genes.
The model file names no subsystems; reactions are grouped by the subsystem or pathway that their identifiers have in BiGG, VMH, KEGG or MetaCyc, so a group may be only a fragment of its pathway.
Identifiers like yak:ACZ76_04630 are KEGG genes, often of other species, which seem to stand in for this genome's matching genes.

1. 1-Deoxy-D-xylulose-5-phosphate isomeroreductase, EC 1.1.1.267
   2-C-methyl-D-erythritol4-phosphate + NADP <-> NADPH + H+ + 1-deoxy-D-xylulose5-phosphate  (cytosol)
   Genes: yak:ACZ76_04630

2. (E)-4-hydroxy-3-methylbut-2-en-1-yl-diphosphate:oxidized ferredoxin, EC 1.17.7.1
   2-C-methyl-D-erythritol2-4-cyclodiphosphate + 2 H+ + 2 Reducedferredoxin <-> H2O + 1-Hydroxy-2-methyl-2-butenyl 4-diphosphate + 2 Oxidizedferredoxin  (cytosol)
   Genes: yak:ACZ76_03735

3. (E)-4-hydroxy-3-methylbut-2-en-1-yl diphosphate reductase, EC 1.17.1.2
   1-Hydroxy-2-methyl-2-butenyl 4-diphosphate + NADH + H+ -> DMAPP + H2O + NAD  (cytosol)
   Genes: sth:STH1670 or yak:ACZ76_12240

4. (2E,6E)-farnesyl diphosphate synthetase, EC 2.5.1.1
   Isopentenyldiphosphate + DMAPP -> PPi + H+ + Geranyldiphosphate  (cytosol)
   Genes: yak:ACZ76_13920

5. (2E,6E)-farnesyl diphosphate synthase, EC 2.5.1.10
   Geranyldiphosphate + Isopentenyldiphosphate -> PPi + H+ + Farnesyldiphosphate  (cytosol)
   Genes: yak:ACZ76_13920

6. (2E,6E)-Farnesyl-Diphosphate:Isopentenyl-Diphosphate Farnesyltranstransferase (Adding 5 Isopentenyl Units), EC 2.5.1.90
   5 Isopentenyldiphosphate + Farnesyldiphosphate -> 5 PPi + 5 H+ + Farnesylfarnesylgeraniol  (cytosol)
   Genes: yak:ACZ76_11375

7. Isopentenylpyrophosphate Isomerase, EC 5.3.3.2
   Isopentenyldiphosphate <-> DMAPP  (cytosol)
   Genes: fmr:Fuma_04616

8. (E)-4-hydroxy-3-methylbut-2-en-1-yl diphosphate reductase, EC 1.17.1.2
   NADPH + H+ + 1-Hydroxy-2-methyl-2-butenyl 4-diphosphate -> Isopentenyldiphosphate + H2O + NADP  (cytosol)
   Genes: sth:STH1670 or yak:ACZ76_12240

9. Di-Trans,Poly-Cis-Decaprenyl-Diphosphate:Isopentenyl-Diphosphate, EC 2.5.1.31
   trans,trans,cis-Geranylgeranyl diphosphate + 7 Isopentenyldiphosphate -> 7 PPi + 7 H+ + Bactoprenyl diphosphate  (cytosol)
   Genes: yak:ACZ76_04625

10. Cdp-Me Kinase, EC 2.7.1.148
   4--cytidine5-diphospho-2-C-methyl-D-erythritol + ATP <-> 2-phospho-4--cytidine5-diphospho-2-C-methyl-D-erythritol + ADP + H+  (cytosol)
   Genes: ymo:HRD69_16765

11. 2-C-methyl-D-erythritol 2,4-cyclodiphosphate synthase, EC 4.6.1.12
   CMP + 2-C-methyl-D-erythritol2-4-cyclodiphosphate -> 2-phospho-4--cytidine5-diphospho-2-C-methyl-D-erythritol  (cytosol)
   Genes: yak:ACZ76_12980